Mycolic acid biosynthesis in Actinomadura mexicana

Class: Lipid metabolism. Proteins placed by automatic annotation (unreviewed entries).

Member: enoyl-[acyl-carrier-protein] reductase (NADH) (EC 1.3.1.9). Genes: SAMN06265355_107263 (A0A238ZIG2)
  a 2,3-saturated acyl-[ACP] + NAD(+) = a (2E)-enoyl-[ACP] + NADH + H(+) [RHEA:10240]
